Sulfur metabolism in Micromonospora rifamycinica DSM 44983
Subsystem of EMBL GEMs Micromonospora rifamycinica DSM 44983, a genome-scale metabolic model of Micromonospora rifamycinica DSM 44983. It holds 5 reactions and 3 genes.
The model file names no subsystems; reactions are grouped by the subsystem or pathway that their identifiers have in BiGG, VMH, KEGG or MetaCyc, so a group may be only a fragment of its pathway.

1. FMNH2 dependent monooxygenase
   Reduced FMN + O2 + Taurine → Aminoacetaldehyde + FMN + H+ + H2O + Sulfite  (cytosol)
   Genes: WP_067306355.1

2. Aminoacetaldehyde oxidation
   Aminoacetaldehyde + H2O + NAD+ → Glycine + 2 H+ + NADH  (cytosol)

3. MSHAMID
   H2O + Bimane conjugated mycothiol (mtb) → 1D-myo-inositol 2-deoxy-D-glucopyranoside + Acetyl-cystine-bimane  (cytosol)
   Genes: WP_067314018.1

4. Mycothiol synthase
   Acetyl-CoA + Cys-1D-myo-inositol 2-deoxy-D-glucopyranoside → CoA + Mycothiol (reduced)  (cytosol)
   Genes: WP_067311424.1

5. Metanesulfonate reductase  NADPH2, EC 1.8.2.2
   3 H2O + 3 NADP+ + Methanethiol ⇌ 4 H+ + Methanesulfonate + 3 NADPH  (cytosol)